Gut microbiome atlas model msp_1284: Reactions with no subsystem (part 2 of 2)
Organism: unclassified Bacteroides (metagenomic species pangenome msp_1284)
309 reactions.

166. rxn03548, EC 1.1.1.1
   trans-3-Chloro-2-propene-1-ol -> 2 H+ + 3-Chloroallyl aldehyde  (cytosol)

167. ADPglucose:sn-glycerol-3-phosphate 2-beta-D-glucosyltransferase (rxn03553), EC 1.2.1.3
   H2O + 3-Chloroallyl aldehyde -> 3 H+ + cis-3-Chloroacrylic acid  (cytosol)

168. rxn03549, EC 1.1.1.1
   cis-3-Chloro-2-propene-1-ol -> 2 H+ + 3-Chloroallyl aldehyde  (cytosol)

169. Methylmalonyl-CoA carboxy-lyase (rxn03674), EC 4.1.1.9
   H+ + Methylmalonyl-CoA -> CO2 + Propionyl-CoA  (cytosol)

170. trans-hexaprenyltranstransferase (rxn03891), EC 2.5.1.30
   Isopentenyldiphosphate + all-trans-Hexaprenyl diphosphate -> PPi + all-trans-Heptaprenyl diphosphate  (cytosol)

171. rxn12008, EC 2.5.1.-
   Isopentenyldiphosphate + all-trans-Heptaprenyl diphosphate -> PPi + Farnesylfarnesylgeraniol  (cytosol)

172. (E)-octaprenyl-diphosphate:isopentenyl-diphosphate (rxn05028), EC 2.5.1.11
   Isopentenyldiphosphate + Farnesylfarnesylgeraniol -> PPi + Solanesyl diphosphate  (cytosol)

173. (E)-nonaprenyl-diphosphate:isopentenyl-diphosphatenonaprenyltranstransferase (rxn14012), EC 2.5.1.-
   Isopentenyldiphosphate + Solanesyl diphosphate -> PPi + all trans Decaprenyl diphosphate  (cytosol)

174. di-trans,poly-cis-decaprenyl-diphosphate:isopentenyl-diphosphate (rxn05030), EC 2.5.1.31
   Isopentenyldiphosphate + all trans Decaprenyl diphosphate -> PPi + Bactoprenyl diphosphate  (cytosol)

175. murein polymerizing transglycosylase 2 (three linked units) (rxn08958)
   Undecaprenyl-diphospho-N-acetylmuramoyl--N-acetylglucosamine-L-ala-D-glu-meso-2-6-diaminopimeloyl-D-ala-D-ala + two linked disacharide pentapeptide murein units (uncrosslinked, middle of chain) <-> Bactoprenyl diphosphate + three linked disacharide pentapeptide murein units (uncrosslinked, middle of chain)  (cytosol)

176. murein crosslinking transpeptidase 1A:(A2pm->D-ala) (periplasm) (rxn08889)
   three linked disacharide pentapeptide murein units (uncrosslinked, middle of chain) <-> 2 D-Alanine + three disacharide linked murein units (pentapeptide crosslinked tetrapeptide (A2pm->D-ala) tetrapeptide corsslinked tetrapeptide (A2pm->D-ala)) (middle of chain)  (cytosol)

177. murein D,D-carboxypeptidase (murein5px4p) (periplasm) (rxn08890), EC 3.4.16.4
   H2O + two disacharide linked murein units, pentapeptide crosslinked tetrapeptide (A2pm->D-ala) (middle of chain) <-> D-Alanine + two disacharide linked murein units, tetrapeptide corsslinked tetrapeptide (A2pm->D-ala) (middle of chain)  (cytosol)

178. murein D,D-carboxypeptidase (murein5px4px4p) (periplasm) (rxn08891), EC 3.4.16.4
   H2O + three disacharide linked murein units (pentapeptide crosslinked tetrapeptide (A2pm->D-ala) tetrapeptide corsslinked tetrapeptide (A2pm->D-ala)) (middle of chain) <-> D-Alanine + three disacharide linked murein units (tetrapeptide crosslinked tetrapeptide (A2pm->D-ala) & tetrapeptide corsslinked tetrapeptide (A2pm->D-ala)) (middle of chain)  (cytosol)

179. murein D,D-carboxypeptidase (murein5p5p) (periplasm) (rxn08892), EC 3.4.16.4
   H2O + two linked disacharide pentapeptide murein units (uncrosslinked, middle of chain) <-> D-Alanine + two linked disacharide pentapeptide and tetrapeptide murein units (uncrosslinked, middle of chain)  (cytosol)

180. murein D,D-carboxypeptidase (murein5p4p) (periplasm) (rxn08893), EC 3.4.16.4
   H2O + two linked disacharide pentapeptide and tetrapeptide murein units (uncrosslinked, middle of chain) <-> D-Alanine + two linked disacharide tetrapeptide murein units (uncrosslinked, middle of chain)  (cytosol)

181. murein D,D-carboxypeptidase (murein5p3p) (periplasm) (rxn08894), EC 3.4.16.4
   H2O + two linked disacharide pentapeptide and tripeptide murein units (uncrosslinked, middle of chain) <-> D-Alanine + two linked disacharide tetrapeptide and tripeptide murein units (uncrosslinked, middle of chain)  (cytosol)

182. murein L,D-carboxypeptidase (murein4p3p) (periplasm) (rxn08929), EC 3.4.17.13
   H2O + two linked disacharide tetrapeptide and tripeptide murein units (uncrosslinked, middle of chain) <-> D-Alanine + two linked disacharide tripeptide murein units (uncrosslinked, middle of chain)  (cytosol)

183. murein D,D-endopeptidase (murein5px4p) (periplasm) (rxn08897)
   H2O + two disacharide linked murein units, pentapeptide crosslinked tetrapeptide (A2pm->D-ala) (middle of chain) <-> two linked disacharide pentapeptide and tetrapeptide murein units (uncrosslinked, middle of chain)  (cytosol)

184. ATP:5-dehydro-2-deoxy-D-gluconate 6-phosphotransferase (rxn03932), EC 2.7.1.92
   ATP + DKH <-> ADP + DKHP  (cytosol)

185. 5'-ribonucleotide phosphohydrolase (rxn05050), EC 3.1.3.5
   H2O + 5'-Ribonucleotide -> Phosphate + H+ + Ribonucleoside  (cytosol)

186. D-glucitol:NADP+ oxidoreductase (rxn05085), EC 1.1.1.289
   NADPH + H+ + L-Sorbose -> NADP + Sorbitol  (cytosol)

187. cysteine synthase (Thiosulfate) (rxn05733), EC 4.2.99.8, 2.5.1.47, 2.5.1.49
   H2S2O3 + O-Acetyl-L-serine + trdrd -> Acetate + Sulfite + L-Cysteine + trdox  (cytosol)

188. rxn05778, EC 1.4.1.1, 1.4.1.2, 1.4.1.3, 1.4.1.4, 1.4.1.5, 1.4.1.7, 1.4.1.8, 1.4.1.9, 1.4.1.10, 1.4.1.12, 1.4.1.15, 1.4.1.19, 1.4.1.20
   NADH + NH3 + 2-Oxo acid -> H2O + NAD + alpha-Amino acid  (cytosol)

189. rxn05779, EC 1.4.1.1, 1.4.1.2, 1.4.1.3, 1.4.1.4, 1.4.1.5, 1.4.1.7, 1.4.1.8, 1.4.1.9, 1.4.1.10, 1.4.1.12, 1.4.1.15, 1.4.1.19, 1.4.1.20
   NADPH + NH3 + 2-Oxo acid -> H2O + NADP + alpha-Amino acid  (cytosol)

190. Aldehyde:NAD+ oxidoreductase (rxn05853), EC 1.2.1.3
   H2O + NAD + RCHO -> NADH + Carboxylic acid + 2 H+  (cytosol)

191. Secondary_alcohol:NAD+ oxidoreductase (rxn05872), EC 1.1.1.1
   NADH + H+ + Ketone -> NAD + Secondary alcohol  (cytosol)

192. Orthophosphoric-monoester phosphohydrolase (alkaline optimum) (rxn05874), EC 3.1.3.1, 3.1.3.2
   H2O + Phosphate monoester -> Phosphate + Alcohol + H+  (cytosol)

193. NADH:ubiquinone oxidoreductase (rxn06108), EC 1.6.5.3
   NADH + H+ + Q -> NAD + QH2  (cytosol)

194. ATP:protein-L-histidine N(pi)-phosphotransferase (rxn06197), EC 2.7.13.1
   ADP + H+ + Protein N-pros-phosphohistidine -> ATP + Protein histidine  (cytosol)

195. UDP-N-acetyl-D-glucosamine:phosphatidylinositol (rxn06209), EC 2.4.1.198
   UDP-N-acetylglucosamine + 1-Phosphatidyl-myo-inositol <-> UDP + N-Acetyl-D-glucosaminylphosphatidylinositol  (cytosol)

196. Hydorogen-peroxide:hydrogen-peroxide oxidoreductase (rxn06212), EC 1.11.1.6
   2 O2 + 2 3-Hydroxyanthranilate -> 2 H2O2 + 2 H+ + Cinnavalininate  (cytosol)

197. N-Acyl-D-glucosamine 6-phosphate 2-epimerase (rxn06240), EC 5.1.3.9
   N-Acyl-D-mannosamine 6-phosphate <-> N-Acyl-D-glucosamine 6-phosphate  (cytosol)

198. rxn06285, EC 2.1.1.72
   S-Adenosyl-L-methionine + DNA adenine -> S-Adenosyl-homocysteine + H+ + DNA 6-methylaminopurine  (cytosol)

199. tRNA-uridine uracilmutase (rxn06298), EC 5.4.99.12
   tRNA uridine -> tRNA pseudouridine  (cytosol)

200. alpha-L-fucoside fucohydrolase (rxn06328), EC 3.2.1.51
   H2O + alpha-L-Fucoside -> Alcohol + L-Fucose  (cytosol)

201. ADP-D-ribosyl-[dinitrogen reductase] ADPribosylhydrolase (rxn06381), EC 3.2.2.24
   H2O + ADP-D-ribosyl-[dinitrogen reductase] <-> ADP-D-ribose + [Dinitrogen reductase]  (cytosol)

202. rxn06394, EC 3.2.1.18
   H2O + GM3 -> Neu5Ac + LacCer  (cytosol)

203. 5,10-Methylenetetrahydrofolate:tRNA-UpsiC (rxn06459), EC 2.1.1.74
   5-10-Methylenetetrahydrofolate + FADH2 + tRNA UpsiC -> FAD + Tetrahydrofolate + tRNA TpsiC  (cytosol)

204. (S)-2-haloacid halidohydrolase (rxn06500), EC 3.8.1.2, 3.8.1.10
   H2O + (S)-2-Haloacid <-> 2 H+ + Halide + (R)-2-Hydroxyacid  (cytosol)

205. UDPglucose:poly(glycerol-phosphate) alpha-D-glucosyltransferase (rxn06565), EC 2.4.1.52
   UDP-glucose + (Glycerophosphate)n <-> UDP + alpha-D-Glucosylpoly(glycerol phosphate)  (cytosol)

206. GDP-L-fucose:beta-D-galactosyl-R 2-fucosyltransferase (rxn06581), EC 2.4.1.69
   GDP-L-fucose + beta-D-Galactosyl-R <-> GDP + alpha-L-Fucosyl-1,2-beta-D-galactosyl-R  (cytosol)

207. S-(2-Hydroxyacyl)glutathione hydrolase (rxn06584), EC 3.1.2.6
   H2O + S-(2-Hydroxyacyl)glutathione -> GSH + 2-Hydroxy carboxylate  (cytosol)

208. Aminoacyl-tRNA aminoacylhydrolase (rxn06624), EC 3.1.1.29
   H2O + N-Substituted aminoacyl-tRNA -> H+ + tRNA + N-Substituted amino acid  (cytosol)

209. 2'-Deoxyribonucleoside diphosphate:oxidized-thioredoxin (rxn06641), EC 1.17.4.1
   trdrd + Ribonucleoside diphosphate -> H2O + 2'-Deoxyribonucleoside diphosphate + trdox  (cytosol)

210. 2'-Deoxyribonucleoside triphosphate:oxydized-thioredoxin (rxn06648), EC 1.17.4.2
   Ribonucleoside triphosphate + trdrd -> H2O + 2'-Deoxyribonucleoside triphosphate + trdox  (cytosol)

211. Digalactosyl-diacylglycerol galactohydrolase (rxn06701), EC 3.2.1.22
   H2O + DGDG -> Galactose + MGDG  (cytosol)

212. rxn06760, EC 3.2.1.18
   H2O + GD1a -> Neu5Ac + GM1  (cytosol)

213. D-Galactosyl-N-acetyl-D-galactosaminyl-(N-acetylneuraminyl)-D- (rxn06751), EC 3.2.1.23
   H2O + GM1 -> Galactose + GM2  (cytosol)

214. rxn06752, EC 3.2.1.18
   H2O + GM2 -> Neu5Ac + GA2  (cytosol)

215. Formate acetyltransferase-glycine (rxn06768), EC 1.97.1.4
   S-Adenosyl-L-methionine + Dihydroflavodoxin + [Formate C-acetyltransferase]-glycine <-> L-Methionine + 5'-Deoxyadenosine + Flavodoxin semiquinone + [Formate C-acetyltransferase]-glycin-2-yl radical  (cytosol)

216. Cyanoglycoside glucohydrolase (rxn06823), EC 3.2.1.21
   H2O + Cyanoglycoside -> D-Glucose + Cyanohydrin  (cytosol)

217. rxn06889, EC 1.1.1.1
   cis-3-Chloro-2-propene-1-ol -> 2 H+ + cis-3-Chloroallyl aldehyde  (cytosol)

218. Formyl-L-methionyl peptide amidohydrolase (rxn06947), EC 3.5.1.88
   H2O + Formyl-L-methionyl peptide <-> Formate + H+ + Methionyl peptide  (cytosol)

219. rxn07056, EC 3.5.1.1, 3.5.1.2, 3.5.1.3, 3.5.1.4, 3.5.1.5, 3.5.1.6, 3.5.1.12, 3.5.1.19, 3.5.1.20, 3.5.1.29, 3.5.1.30, 3.5.1.35, 3.5.1.38, 3.5.1.42, 3.5.1.43, 3.5.1.44
   H2O + Amide -> NH3 + Carboxylic acid  (cytosol)

220. protein N6-(octanoyl)lysine:sulfur sulfurtransferase (rxn07581), EC 2.8.1.8
   2 S-Adenosyl-L-methionine + 2 H2S + Protein N6-(octanoyl)lysine -> 2 L-Methionine + 2 5'-Deoxyadenosine + Protein N6-(lipoyl)lysine  (cytosol)

221. rxn07846, EC 4.6.1.-
   2 GTP <-> 2 PPi + cdiGMP  (cytosol)

222. 3-oxoacyl-[acyl-carrier-protein] reductase (n-C4:0) (rxn07994), EC 1.1.1.100
   NADPH + H+ + Acetoacetyl-ACP -> NADP + (R)-3-Hydroxyacyl-[acyl-carrier protein]  (cytosol)

223. 3-oxoacyl-[acyl-carrier-protein] synthase (n-C12:1) (rxn07997), EC 2.3.1.41
   H+ + Malonyl-acyl-carrierprotein- + cis-dec-3-enoyl-[acyl-carrier protein] -> CO2 + ACP + 3-oxo-cis-dodec-5-enoyl-[acyl-carrier protein]  (cytosol)

224. 1-tetradec-7-enoyl-sn-glycerol 3-phosphate O-acyltransferase (n-C14:1) (rxn08085), EC 2.3.1.51
   Tetradecenoyl-ACP + 1-tetradec-7-enoyl-sn-glycerol 3-phosphate <-> ACP + 1,2-ditetradec-7-enoyl-sn-glycerol 3-phosphate  (cytosol)

225. 1-octadec-7-enoyl-sn-glycerol 3-phosphate O-acyltransferase (n-C18:1) (rxn08089), EC 2.3.1.51
   Octadecenoyl-ACP + 1-octadec-11-enoyl-sn-glycerol 3-phosphate <-> ACP + 1,2-dioctadec-11-enoyl-sn-glycerol 3-phosphate  (cytosol)

226. b-ketoacyl synthetase (Iso-C13:0) (rxn13666), EC 2.3.1.41
   6 NADPH + 9 H+ + 3 Malonyl-acyl-carrierprotein- + Iso-C7:0 ACP <-> 3 H2O + 6 NADP + 3 CO2 + 3 ACP + Iso-C13:0 ACP  (cytosol)

227. b-ketoacyl synthetase (Iso-C14:0) (rxn13667), EC 2.3.1.41
   8 NADPH + 12 H+ + 4 Malonyl-acyl-carrierprotein- + Iso-C6:0 ACP <-> 4 H2O + 8 NADP + 4 CO2 + 4 ACP + Iso-C14:0 ACP  (cytosol)

228. b-ketoacyl synthetase (Iso-C15:0) (rxn13668), EC 2.3.1.41
   8 NADPH + 12 H+ + 4 Malonyl-acyl-carrierprotein- + Iso-C7:0 ACP <-> 4 H2O + 8 NADP + 4 CO2 + 4 ACP + iso-C15:0 ACP  (cytosol)

229. b-ketoacyl synthetase (C15:0) (rxn13669), EC 2.3.1.41
   10 NADPH + 15 H+ + 5 Malonyl-acyl-carrierprotein- + Fatty Acid (n-C5:0 ACP) <-> 5 H2O + 10 NADP + 5 CO2 + 5 ACP + pentadecanoyl-ACP (n-C15:0ACP)  (cytosol)

230. b-ketoacyl synthetase (Iso-C16:0) (rxn13671), EC 2.3.1.41
   10 NADPH + 15 H+ + 5 Malonyl-acyl-carrierprotein- + Iso-C6:0 ACP <-> 5 H2O + 10 NADP + 5 CO2 + 5 ACP + Iso-C16:0 ACP  (cytosol)

231. b-ketoacyl synthetase (Iso-C17:0) (rxn13672), EC 2.3.1.41
   10 NADPH + 15 H+ + 5 Malonyl-acyl-carrierprotein- + Iso-C7:0 ACP <-> 5 H2O + 10 NADP + 5 CO2 + 5 ACP + Iso-C17:0 ACP  (cytosol)

232. b-ketoacyl synthetase (C17:0) (rxn13673), EC 2.3.1.41
   12 NADPH + 18 H+ + 6 Malonyl-acyl-carrierprotein- + Fatty Acid (n-C5:0 ACP) <-> 6 H2O + 12 NADP + 6 CO2 + 6 ACP + heptadecanoyl-ACP (n-C17:0ACP)  (cytosol)

233. 3-oxoacyl-[acyl-carrier-protein] reductase (n-C12:1) (rxn07987), EC 1.1.1.100
   NADPH + H+ + 3-oxo-cis-dodec-5-enoyl-[acyl-carrier protein] -> NADP + (R)-3-hydroxy-cis-dodec-5-enoyl-[acyl-carrier protein]  (cytosol)

234. 3-oxoacyl-[acyl-carrier-protein] synthase (n-C14:1) (rxn07998), EC 2.3.1.41
   H+ + Malonyl-acyl-carrierprotein- + cis-dodec-5-enoyl-[acyl-carrier protein] -> CO2 + ACP + 3-oxo-cis-myristol-7-eoyl-[acyl-carrier protein]  (cytosol)

235. 3-oxoacyl-[acyl-carrier-protein] reductase (n-C14:1) (rxn07989), EC 1.1.1.100
   NADPH + H+ + 3-oxo-cis-myristol-7-eoyl-[acyl-carrier protein] -> NADP + (R)-3-hydroxy-cis-myristol-7-eoyl-[acyl-carrier protein]  (cytosol)

236. 3-oxoacyl-[acyl-carrier-protein] synthase (n-C16:1) (rxn08000), EC 2.3.1.41
   H+ + Malonyl-acyl-carrierprotein- + Tetradecenoyl-ACP -> CO2 + ACP + 3-oxo-cis-palm-9-eoyl-[acyl-carrier protein]  (cytosol)

237. 3-oxoacyl-[acyl-carrier-protein] reductase (n-C16:1) (rxn07991), EC 1.1.1.100
   NADPH + H+ + 3-oxo-cis-palm-9-eoyl-[acyl-carrier protein] -> NADP + (R)-3-hydroxy-cis-palm-9-eoyl-[acyl-carrier protein]  (cytosol)

238. 3-oxoacyl-[acyl-carrier-protein] synthase (n-C18:0) (rxn08001), EC 2.3.1.41
   H+ + Malonyl-acyl-carrierprotein- + Palmitoyl-ACP -> CO2 + ACP + 3-Oxooctadecanoyl-[acyl-carrier protein]  (cytosol)

239. 3-oxoacyl-[acyl-carrier-protein] reductase (n-C18:0) (rxn07992), EC 1.1.1.100
   NADPH + H+ + 3-Oxooctadecanoyl-[acyl-carrier protein] -> NADP + R-3-Hydroxyoctadecanoyl-acyl-carrierprotein-  (cytosol)

240. 3-oxoacyl-[acyl-carrier-protein] synthase (n-C18:1) (rxn08002), EC 2.3.1.41
   H+ + Malonyl-acyl-carrierprotein- + Hexadecenoyl-ACP -> CO2 + ACP + 3-oxo-cis-vacc-11-enoyl-[acyl-carrier protein]  (cytosol)

241. 3-oxoacyl-[acyl-carrier-protein] reductase (n-C18:1) (rxn07993), EC 1.1.1.100
   NADPH + H+ + 3-oxo-cis-vacc-11-enoyl-[acyl-carrier protein] -> NADP + (R)-3-hydroxy-cis-vacc-11-enoyl-[acyl-carrier protein]  (cytosol)

242. Arbutin 6-phosphate glucohydrolase (rxn08025), EC 3.2.1.86
   H2O + Arbutin-6P -> D-glucose-6-phosphate + Quinol  (cytosol)

243. 1-tetradecanoyl-sn-glycerol 3-phosphate O-acyltransferase (n-C12:0) (rxn08083), EC 2.3.1.51
   Dodecanoyl-ACP + 1-dodecanoyl-sn-glycerol 3-phosphate -> ACP + 1,2-didodecanoyl-sn-glycerol 3-phosphate  (cytosol)

244. 1-tetradecanoyl-sn-glycerol 3-phosphate O-acyltransferase (n-C14:0) (rxn08084), EC 2.3.1.51
   Myristoyl-ACP + 1-tetradecanoyl-sn-glycerol 3-phosphate -> ACP + 1,2-ditetradecanoyl-sn-glycerol 3-phosphate  (cytosol)

245. 1-hexadecanoyl-sn-glycerol 3-phosphate O-acyltransferase (n-C16:0) (rxn08086), EC 2.3.1.51
   Palmitoyl-ACP + 1-hexadecanoyl-sn-glycerol 3-phosphate -> ACP + 1,2-dihexadecanoyl-sn-glycerol 3-phosphate  (cytosol)

246. 1-hexadec-7-enoyl-sn-glycerol 3-phosphate O-acyltransferase (n-C16:1) (rxn08087), EC 2.3.1.51
   Hexadecenoyl-ACP + 1-hexadec-9-enoyl-sn-glycerol 3-phosphate -> ACP + 1,2-dihexadec-9-enoyl-sn-glycerol 3-phosphate  (cytosol)

247. 1-octadecanoyl-sn-glycerol 3-phosphate O-acyltransferase (n-C18:0) (rxn08088), EC 2.3.1.51
   Octadecanoyl-ACP + 1-octadecanoyl-sn-glycerol 3-phosphate -> ACP + 1,2-dioctadecanoyl-sn-glycerol 3-phosphate  (cytosol)

248. fatty-acid-CoA ligase (decanoate transport via vectoral Co-A coupling) (rxn08448), EC 6.2.1.3
   ATP + CoA + H+ + Decanoate -> PPi + AMP + Decanoyl-CoA  (cytosol)

249. fatty-acid-CoA ligase (dodecanoate transport via vectoral Co-A coupling) (rxn08449), EC 6.2.1.3
   ATP + CoA + H+ + ddca -> PPi + AMP + Lauroyl-CoA  (cytosol)

250. fatty-acid-CoA ligase (tetradecenoate transport via vectoral Co-A coupling) (rxn08451), EC 6.2.1.3
   ATP + CoA + H+ + tetradecenoate -> PPi + AMP + Tetradecenoyl-CoA  (cytosol)

251. fatty-acid-CoA ligase (hexanoate transport via vectoral Co-A coupling) (rxn08456), EC 6.2.1.3
   ATP + CoA + H+ + Hexanoate -> PPi + AMP + Hexanoyl-CoA  (cytosol)

252. fatty-acid-CoA ligase (octanoate transport via vectoral Co-A coupling) (rxn08457), EC 6.2.1.3
   ATP + CoA + H+ + octanoate -> PPi + AMP + Octanoyl-CoA  (cytosol)

253. glycogen synthase (ADPGlc) (rxn08615), EC 2.4.1.21
   ADPglucose + glycogen(n-1) <-> ADP + Glycogen  (cytosol)

254. 1,4-alpha-glucan branching enzyme (glycogen -> bglycogen) (rxn08605), EC 2.4.1.18
   Glycogen <-> branching glycogen  (cytosol)

255. 1,4-alpha-glucan branching enzyme (rxn09399), EC 2.4.1.18
   Amylose <-> Glycogen  (cytosol)

256. Glycerophosphodiester phosphodiesterase (Glycerophosphoserine) (rxn08668), EC 3.1.4.46
   H2O + Glycerophosphoserine -> L-Serine + Glycerol-3-phosphate  (cytosol)

257. Glycerophosphodiester phosphodiesterase (Glycerophosphoglycerol) (rxn08669), EC 3.1.4.46
   H2O + Glycerophosphoglycerol -> Glycerol-3-phosphate + Glycerol  (cytosol)

258. murein L,D-carboxypeptidase (murein5px4p) (periplasm) (rxn08926), EC 3.4.17.13
   H2O + two disacharide linked murein units, pentapeptide crosslinked tetrapeptide (A2pm->D-ala) (middle of chain) <-> Ala-Ala + two disacharide linked murein units, tripeptide crosslinked tetrapeptide (A2pm->D-ala) (middle of chain)  (cytosol)

259. murein L,D-carboxypeptidase (murein5p5p) (periplasm) (rxn08928), EC 3.4.17.13
   H2O + two linked disacharide pentapeptide murein units (uncrosslinked, middle of chain) <-> Ala-Ala + two linked disacharide pentapeptide and tripeptide murein units (uncrosslinked, middle of chain)  (cytosol)

260. 5'-nucleotidase (dIMP) (rxn09010), EC 3.1.3.5
   H2O + dIMP -> Phosphate + H+ + Deoxyinosine  (cytosol)

261. polyphosphate kinase (rxn09176), EC 2.7.4.1
   ATP + Phosphate + H+ <-> ADP + PPi  (cytosol)

262. glutamate-5-semialdehyde dehydrogenase (rxn09412), EC 1.2.1.41
   NADH + L-Glutamyl 5-phosphate <-> NAD + Phosphate + L-Glutamate5-semialdehyde  (cytosol)

263. fatty-acid--CoA ligase (n-C26:0), peroxisomal (rxn09445), EC 6.2.1.3
   ATP + CoA + H+ + hexacosanoate -> PPi + AMP + Hexacosanoyl-CoA  (cytosol)

264. fatty-acid--CoA ligase (n-C24:0), peroxisomal (rxn09446), EC 6.2.1.3
   ATP + CoA + H+ + tetracosanoate -> PPi + AMP + Lignoceroyl-CoA  (cytosol)

265. fatty-acid--CoA ligase (octadecynoate) (rxn09447), EC 6.2.1.3
   ATP + CoA + H+ + octadecynoate -> PPi + AMP + Octadecynoyl-CoA  (cytosol)

266. NADH dehydrogenase, mitochondrial (rxn09523), EC 1.6.99.3
   NADH + H+ + Ubiquinone-6 -> NAD + Ubiquinol-6  (cytosol)

267. 4-amino-5-hydroxymethyl-2-methylpyrimidine synthetase (rxn09633)
   AIR -> Phosphate + Glycolaldehyde + Toxopyrimidine  (cytosol)

268. cytosine 5-methyltransferase (rxn09888), EC 2.1.1.37
   S-Adenosyl-L-methionine + Cytosine -> S-Adenosyl-homocysteine + H+ + 5-Methylcytosine  (cytosol)

269. alpha-N-arabinofuranosidase (rxn09988), EC 3.2.1.55
   2 H2O + Arabinan <-> 3 L-Arabinose  (cytosol)

270. Salicin 6-phosphate glucohydrolase (rxn09992), EC 3.2.1.86
   H2O + Salicin-6P -> D-glucose-6-phosphate + Saligenin  (cytosol)

271. xylan 1,4-beta-xylosidase (rxn09995), EC 3.2.1.37
   H2O + 1,4-beta-D-Xylan <-> Xylose  (cytosol)

272. NAD kinase (GTP) (rxn10056), EC 2.7.1.23
   NAD + GTP -> NADP + GDP  (cytosol)

273. NAD kinase (dGTP) (rxn10058), EC 2.7.1.23
   NAD + dGTP -> NADP + dGDP  (cytosol)

274. NAD kinase (dTTP) (rxn10060), EC 2.7.1.23
   NAD + TTP -> NADP + dTDP  (cytosol)

275. cob(I)alamin adenosyltransferase (rxn10091), EC 2.5.1.17
   H2O + ATP + Cbl <-> Phosphate + PPi + Calomide  (cytosol)

276. CDP-glycerol:poly(glycerophosphate) glycerophosphotransferase (rxn10192), EC 2.7.8.12
   45 CDPglycerol + N-Acetyl-beta-D-mannosaminyl-1,4-N-acetyl-D- glucosaminyldiphosphoundecaprenol -> 45 CMP + Prenol-45n teichoic acid  (cytosol)

277. Poly(glycerol-phosphate) alpha-glucosyltransferase (rxn10193), EC 2.4.1.52
   45 UDP-glucose + Prenol-45n teichoic acid -> 45 UDP + Prenol-45n teichoic acid-glucose substituted  (cytosol)

278. palmitoyl-1-acylglycerol-3-phosphate O-acyltransferase (rxn10211), EC 2.3.1.51
   Palmitoyl-CoA + 1-hexadecanoyl-sn-glycerol 3-phosphate -> CoA + 1,2-dihexadecanoyl-sn-glycerol 3-phosphate  (cytosol)

279. myristoyl-1-acylglycerol-3-phosphate O-acyltransferase (rxn10212), EC 2.3.1.51
   Myristoyl-CoA + 1-tetradecanoyl-sn-glycerol 3-phosphate -> CoA + 1,2-ditetradecanoyl-sn-glycerol 3-phosphate  (cytosol)

280. palmitoyl-lipoteichoic acid synthesis (n=24), linked, unsubstituted (rxn10289), EC 2.7.8.12
   24 CDPglycerol + Diglucosyl-1,2 dipalmitoylglycerol -> 24 CMP + Palmitoyllipoteichoic acid (n=24), linked, unsubstituted  (cytosol)

281. palmitoyl-lipoteichoic acid synthesis (n=24), linked, glucose substituted (rxn10298), EC 2.4.1.52
   24 UDP-glucose + Palmitoyllipoteichoic acid (n=24), linked, unsubstituted -> 24 UDP + Palmitoyllipoteichoic acid (n=24), linked, glucose substituted  (cytosol)

282. myristoyl-lipoteichoic acid synthesis (n=24), linked, unsubstituted (rxn10290), EC 2.7.8.12
   24 CDPglycerol + Diglucosyl-1,2 dimyristoylglycerol -> 24 CMP + Myristoyllipoteichoic acid (n=24), linked, unsubstituted  (cytosol)

283. myristoyl-lipoteichoic acid synthesis (n=24), linked, glucose substituted (rxn10299), EC 2.4.1.52
   24 UDP-glucose + Myristoyllipoteichoic acid (n=24), linked, unsubstituted -> 24 UDP + Myristoyllipoteichoic acid (n=24), linked, glucose substituted  (cytosol)

284. stearoyl-lipoteichoic acid synthesis (n=24), linked, unsubstituted (rxn10291), EC 2.7.8.12
   24 CDPglycerol + Diglucosyl-1,2 distearoylglycerol -> 24 CMP + Stearoyllipoteichoic acid (n=24), linked, unsubstituted  (cytosol)

285. stearoyl-lipoteichoic acid synthesis (n=24), linked, glucose substituted (rxn10300), EC 2.4.1.52
   24 UDP-glucose + Stearoyllipoteichoic acid (n=24), linked, unsubstituted -> 24 UDP + Stearoyllipoteichoic acid (n=24), linked, glucose substituted  (cytosol)

286. isoheptadecanoyl-lipoteichoic acid synthesis (n=24), linked, unsubstituted (rxn10292), EC 2.7.8.12
   24 CDPglycerol + Diglucosyl-1,2 diisoheptadecanoylglycerol -> 24 CMP + Isoheptadecanoyllipoteichoic acid (n=24), linked, unsubstituted  (cytosol)

287. isoheptadecanoyl-lipoteichoic acid synthesis (n=24), linked, glucose substituted (rxn10301), EC 2.4.1.52
   24 UDP-glucose + Isoheptadecanoyllipoteichoic acid (n=24), linked, unsubstituted -> 24 UDP + Isoheptadecanoyllipoteichoic acid (n=24), linked, glucose substituted  (cytosol)

288. anteisoheptadecanoyl-lipoteichoic acid synthesis (n=24), linked, unsubstituted (rxn10293), EC 2.7.8.12
   24 CDPglycerol + Diglucosyl-1,2 dianteisoheptadecanoylglycerol -> 24 CMP + Anteisoheptadecanoyllipoteichoic acid (n=24), linked, unsubstituted  (cytosol)

289. anteisoheptadecanoyl-lipoteichoic acid synthesis (n=24), linked, glucose substituted (rxn10302), EC 2.4.1.52
   24 UDP-glucose + Anteisoheptadecanoyllipoteichoic acid (n=24), linked, unsubstituted -> 24 UDP + Anteisoheptadecanoyllipoteichoic acid (n=24), linked, glucose substituted  (cytosol)

290. isotetradecanoyl-lipoteichoic acid synthesis (n=24), linked, unsubstituted (rxn10294), EC 2.7.8.12
   24 CDPglycerol + Diglucosyl-1,2 diisotetradecanoylglycerol -> 24 CMP + Isotetradecanoyllipoteichoic acid (n=24), linked, unsubstituted  (cytosol)

291. isotetradecanoyl-lipoteichoic acid synthesis (n=24), linked, glucose substituted (rxn10303), EC 2.4.1.52
   24 UDP-glucose + Isotetradecanoyllipoteichoic acid (n=24), linked, unsubstituted -> 24 UDP + Isotetradecanoyllipoteichoic acid (n=24), linked, glucose substituted  (cytosol)

292. isopentadecanoyl-lipoteichoic acid synthesis (n=24), linked, unsubstituted (rxn10295), EC 2.7.8.12
   24 CDPglycerol + Diglucosyl-1,2 diisopentadecanoylglycerol -> 24 CMP + Isopentadecanoyllipoteichoic acid (n=24), linked, unsubstituted  (cytosol)

293. isopentadecanoyl-lipoteichoic acid synthesis (n=24), linked, glucose substituted (rxn10304), EC 2.4.1.52
   24 UDP-glucose + Isopentadecanoyllipoteichoic acid (n=24), linked, unsubstituted -> 24 UDP + Isopentadecanoyllipoteichoic acid (n=24), linked, glucose substituted  (cytosol)

294. anteisopentadecanoyl-lipoteichoic acid synthesis (n=24), linked, unsubstituted (rxn10296), EC 2.7.8.12
   24 CDPglycerol + Diglucosyl-1,2 dianteisopentadecanoylglycerol -> 24 CMP + Anteisopentadecanoyllipoteichoic acid (n=24), linked, unsubstituted  (cytosol)

295. anteisopentadecanoyl-lipoteichoic acid synthesis (n=24), linked, glucose substituted (rxn10305), EC 2.4.1.52
   24 UDP-glucose + Anteisopentadecanoyllipoteichoic acid (n=24), linked, unsubstituted -> 24 UDP + Anteisopentadecanoyllipoteichoic acid (n=24), linked, glucose substituted  (cytosol)

296. isohexadecanoyl-lipoteichoic acid synthesis (n=24), linked, unsubstituted (rxn10297), EC 2.7.8.12
   24 CDPglycerol + Diglucosyl-1,2 diisohexadecanoylglycerol -> 24 CMP + Isohexadecanoyllipoteichoic acid (n=24), linked, unsubstituted  (cytosol)

297. isohexadecanoyl-lipoteichoic acid synthesis (n=24), linked, glucose substituted (rxn10306), EC 2.4.1.52
   24 UDP-glucose + Isohexadecanoyllipoteichoic acid (n=24), linked, unsubstituted -> 24 UDP + Isohexadecanoyllipoteichoic acid (n=24), linked, glucose substituted  (cytosol)

298. rxn11599, EC 3.5.2.6
   H2O + Penicillin G -> H+ + Benzylpenicilloic acid  (cytosol)

299. ferrochelatase (rxn12218)
   Fe2+ + Protoporphyrin <-> Heme + 2 H+  (cytosol)

300. adenine phosphoribosyltransferase (rxn12778), EC 2.4.2.7
   PPi + AICAR <-> PRPP + C04051  (cytosol)

301. 3-Hydroxybutyryl-CoA-hydratase (rxn13420)
   H2O + Crotonyl-CoA <-> 3-Hydroxybutyryl-CoA  (cytosol)

302. 3-Hydroxybutyryl-CoA-reductase (rxn13421)
   NAD + 3-Hydroxybutyryl-CoA <-> NADH + H+ + Acetoacetyl-CoA  (cytosol)

303. NADH dehydrogenase (methylmenaquinone7 & no proton) (rxn13728), EC 1.6.99.3
   NADH + H+ + methylmenaquinone 7 -> NAD + methymenaquinol 7  (cytosol)

304. proline oxidase (rxn13741), EC 1.5.1.2
   L-Proline + Ubiquinone-8 -> H+ + 1-Pyrroline-5-carboxylate + Ubiquinol-8  (cytosol)

305. Peptidoglycan subunit synthesis (rxn13936)
   2 Undecaprenyl-diphospho-N-acetylmuramoyl--N-acetylglucosamine-L-ala-D-glu-meso-2-6-diaminopimeloyl-D-ala-D-ala -> 2 H+ + 2 Bactoprenyl diphosphate + two linked disacharide pentapeptide murein units (uncrosslinked, middle of chain)  (cytosol)

306. ATP:N-acetyl-D-hexosamine 1-phosphotransferase (rxn14093), EC 2.7.1.162
   ATP + N-Acetyl-D-hexosamine <-> ADP + N-Acetyl-alpha-D-hexosamine 1-phosphate  (cytosol)

307. [enzyme]-S-sulfanylcysteine:tRNA-uridine sulfurtransferase(ATP-hydrolysing) (rxn14132), EC 2.8.1.4
   ATP + tRNA uridine + C15812 <-> PPi + AMP + C15811 + tRNA containing s2U  (cytosol)

308. ATP:[protein]-L-tyrosine O-phosphotransferase (receptor-type) (rxn06181), EC 2.7.10.1, 2.7.10.2, 2.7.12.1, 2.7.12.2
   ATP + Protein tyrosine -> ADP + Protein tyrosine phosphate  (cytosol)

309. Protein-tyrosine-phosphate phosphohydrolase (rxn06182), EC 3.1.3.48
   H2O + Protein tyrosine phosphate -> Phosphate + H+ + Protein tyrosine  (cytosol)